Organism: Durio zibethinus
Source: MapMan bin assignment (PLAZA 5.0)

Genes assigned to this bin (2):
- Duzib114G0224
- Duzib093G1666

MapMan bin: Redox homeostasis > thiol-based redox regulation > thioredoxin activities > plastidial thioredoxin (WCRKC)
Identifier: 10.4.3.9
Parent bin: Redox homeostasis > thiol-based redox regulation > thioredoxin activities
